Amino sugar and nucleotide sugar metabolism - Afipia carboxydohydrogena
KEGG pathway pcax00520
Organism: Afipia carboxydohydrogena (Prokaryotes > Bacteria > Alphaproteobacteria > Afipia)
The steps and any description are KEGG's general ones. This genome's genes are matched to them by orthology.
Class: Metabolism > Glycan biosynthesis and metabolism

## UDP-MurNAc biosynthesis, Fru-6P => UDP-MurNAc (module M00995, complete in this genome)
Step 1: D-Fructose 6-phosphate => D-Glucosamine 6-phosphate. L-Glutamine + D-Fructose 6-phosphate <=> L-Glutamate + D-Glucosamine 6-phosphate (R00768, EC 2.6.1.16). Catalysed by glutamine---fructose-6-phosphate transaminase (isomerizing): glmS (AFIC_001687).
Step 2: D-Glucosamine 6-phosphate <=> alpha-D-Glucosamine 1-phosphate. alpha-D-Glucosamine 1-phosphate <=> D-Glucosamine 6-phosphate (R02060, EC 5.4.2.10). Catalysed by phosphoglucosamine mutase: glmM (AFIC_002703).
Step 3: alpha-D-Glucosamine 1-phosphate => N-Acetyl-alpha-D-glucosamine 1-phosphate. Acetyl-CoA + alpha-D-Glucosamine 1-phosphate <=> CoA + N-Acetyl-alpha-D-glucosamine 1-phosphate (R05332, EC 2.3.1.157). Catalysed by bifunctional UDP-N-acetylglucosamine pyrophosphorylase / glucosamine-1-phosphate N-acetyltransferase: glmU (AFIC_001686).
Step 4: N-Acetyl-alpha-D-glucosamine 1-phosphate => UDP-N-acetyl-alpha-D-glucosamine. UTP + N-Acetyl-alpha-D-glucosamine 1-phosphate <=> Diphosphate + UDP-N-acetyl-alpha-D-glucosamine (R00416, EC 2.7.7.23). Catalysed by bifunctional UDP-N-acetylglucosamine pyrophosphorylase / glucosamine-1-phosphate N-acetyltransferase: glmU.
Step 5: UDP-N-acetyl-alpha-D-glucosamine => UDP-N-acetyl-3-(1-carboxyvinyl)-D-glucosamine. Phosphoenolpyruvate + UDP-N-acetyl-alpha-D-glucosamine <=> UDP-N-acetyl-3-(1-carboxyvinyl)-D-glucosamine + Orthophosphate (R00660, EC 2.5.1.7). Catalysed by UDP-N-acetylglucosamine 1-carboxyvinyltransferase: murA (AFIC_002898).
Step 6: UDP-N-acetyl-3-(1-carboxyvinyl)-D-glucosamine => UDP-N-acetylmuramate. UDP-N-acetylmuramate + NAD+ <=> UDP-N-acetyl-3-(1-carboxyvinyl)-D-glucosamine + NADH + H+ (R03191, EC 1.3.1.98). Catalysed by UDP-N-acetylmuramate dehydrogenase: murB (AFIC_000968). Alternatively: UDP-N-acetylmuramate + NADP+ <=> UDP-N-acetyl-3-(1-carboxyvinyl)-D-glucosamine + NADPH + H+ (R03192, EC 1.3.1.98). Catalysed by UDP-N-acetylmuramate dehydrogenase: murB.

## UDP-Glc biosynthesis, Glc => UDP-Glc (module M00549, complete in this genome)
Step 1: alpha-D-Glucose => alpha-D-Glucose 6-phosphate. ATP + alpha-D-Glucose <=> ADP + alpha-D-Glucose 6-phosphate (R01786, EC 2.7.1.2). Catalysed by glucokinase: glk (AFIC_001093).
Step 2: alpha-D-Glucose 6-phosphate <=> D-Glucose 1-phosphate. D-Glucose 1-phosphate <=> alpha-D-Glucose 6-phosphate (R00959, EC 5.4.2.2). Catalysed by phosphomannomutase / phosphoglucomutase: AFIC_000531.
Step 3: D-Glucose 1-phosphate <=> UDP-glucose. UTP + D-Glucose 1-phosphate <=> Diphosphate + UDP-glucose (R00289, EC 2.7.7.9). Catalysed by UTP--glucose-1-phosphate uridylyltransferase: galU (AFIC_000738).

## GDP-Man biosynthesis, Fru-6P => GDP-Man (module M01000, complete in this genome)
Step 1: D-Fructose 6-phosphate <=> D-Mannose 6-phosphate. D-Mannose 6-phosphate <=> D-Fructose 6-phosphate (R00772, EC 5.3.1.8). Catalysed by mannose-1-phosphate guanylyltransferase / mannose-6-phosphate isomerase: AFIC_001078.
Step 2: D-Mannose 6-phosphate <=> D-Mannose 1-phosphate (R01818, EC 5.4.2.8). Catalysed by phosphomannomutase / phosphoglucomutase: AFIC_000531.
Step 3: D-Mannose 1-phosphate <=> GDP-mannose. GTP + D-Mannose 1-phosphate <=> Diphosphate + GDP-mannose (R00885, EC 2.7.7.13). Catalysed by mannose-1-phosphate guanylyltransferase / mannose-6-phosphate isomerase: AFIC_001078.

## UDP-GlcA/GalA biosynthesis, UDP-Glc => UDP-GlcA => UDP-GalA (module M00999, complete in this genome)
Step 1: UDP-glucose => UDP-glucuronate. UDP-glucose + H2O + 2 NAD+ <=> UDP-glucuronate + 2 NADH + 2 H+ (R00286, EC 1.1.1.22). Catalysed by UDPglucose 6-dehydrogenase: AFIC_000527.
Step 2: UDP-glucuronate <=> UDP-D-galacturonate (R01385, EC 5.1.3.6). Catalysed by UDP-glucuronate 4-epimerase: AFIC_001077.

## UDP-MurNAc biosynthesis, anhMurNAc => UDP-MurNAc (module M00996, partly present)
Step 1: 1,6-Anhydro-N-acetyl-beta-muramate => N-Acetylmuramic acid 6-phosphate. ATP + 1,6-Anhydro-N-acetyl-beta-muramate + H2O <=> ADP + N-Acetylmuramic acid 6-phosphate (R12755, EC 2.7.1.170). Catalysed by anhydro-N-acetylmuramic acid kinase: AFIC_001831.
Step 2: N-Acetylmuramic acid 6-phosphate => N-Acetylmuramate. Reaction R11785. No gene is listed for this step.
Step 3: N-Acetylmuramate => N-Acetylmuramic acid alpha-1-phosphate. N-Acetylmuramate + ATP <=> N-Acetylmuramic acid alpha-1-phosphate + ADP (R11024, EC 2.7.1.221). Catalysed by N-acetylmuramate 1-kinase: tsaE (AFIC_000051).
Step 4: N-Acetylmuramic acid alpha-1-phosphate => UDP-N-acetylmuramate. N-Acetylmuramic acid alpha-1-phosphate + UTP <=> UDP-N-acetylmuramate + Diphosphate (R11025, EC 2.7.7.99). Catalysed by N-acetyl-alpha-D-muramate 1-phosphate uridylyltransferase: AFIC_000053.

## Further reactions
  UDP-glucose <=> UDP-alpha-D-galactose (R00291, EC 5.1.3.2). Catalysed by UDP-glucose 4-epimerase: galE (AFIC_001069).
  N-Acetyl-D-glucosamine => N-Acetyl-alpha-D-glucosamine 1-phosphate. N-Acetyl-D-glucosamine + ATP <=> N-Acetyl-alpha-D-glucosamine 1-phosphate + ADP (R08968, EC 2.7.1.162, 2.7.1.-). Catalysed by N-acetylmuramate 1-kinase: tsaE.
  Chitobiose => N-Acetyl-D-glucosamine. Chitobiose + H2O <=> 2 N-Acetyl-D-glucosamine (R00022, EC 3.2.1.52). Catalysed by beta-N-acetylhexosaminidase: AFIC_000331, nagZ (AFIC_001635).
  alpha-D-Glucose 6-phosphate <=> beta-D-Fructose 6-phosphate (R02740, EC 5.3.1.9). Catalysed by transaldolase / glucose-6-phosphate isomerase: AFIC_000813.
  alpha-D-Glucose 6-phosphate <=> D-Fructose 6-phosphate (R13199, EC 5.3.1.9). Catalysed by transaldolase / glucose-6-phosphate isomerase: AFIC_000813.
  D-Glucose 1-phosphate => dTDP-glucose. dTTP + D-Glucose 1-phosphate <=> Diphosphate + dTDP-glucose (R02328, EC 2.7.7.24). Catalysed by glucose-1-phosphate thymidylyltransferase: rfbA (AFIC_003151).
  D-Mannose => D-Mannose 6-phosphate. Protein N(pi)-phospho-L-histidine + D-Mannose <=> Protein histidine + D-Mannose 6-phosphate (R02630, EC 2.7.1.191). Catalysed by mannose PTS system EIIA component: AFIC_000513.

## Modules complete in this genome
  UDP-Glc biosynthesis, Glc => UDP-Glc (M00549)
  UDP-GlcNAc biosynthesis, prokaryotes, Fru-6P => UDP-GlcNAc (M00909)
  UDP-MurNAc biosynthesis, Fru-6P => UDP-MurNAc (M00995)
  UDP-GlcA/GalA biosynthesis, UDP-Glc => UDP-GlcA => UDP-GalA (M00999)
  GDP-Man biosynthesis, Fru-6P => GDP-Man (M01000)
